L-valine biosynthesis in Qipengyuania atrilutea

Class: Amino-acid biosynthesis. Proteins placed by automatic annotation (unreviewed entries).

Sub-pathway: L-valine from pyruvate
Step 1 of 4: acetolactate synthase (EC 2.2.1.6). Genes: ilvB (HUV48_01630, A0A850GZ06), ilvN (HUV48_01625, A0A850H3Q7)
  2 pyruvate + H(+) = (2S)-2-acetolactate + CO2 [RHEA:25249]
Step 2 of 4: ketol-acid reductoisomerase (NADP(+)) (EC 1.1.1.86); ketol-acid reductoisomerase [NAD(P)(+)] (EC 1.1.1.383). Genes: ilvC (HUV48_01620, A0A850GVZ8)
  (2R)-2,3-dihydroxy-3-methylbutanoate + NADP(+) = (2S)-2-acetolactate + NADPH + H(+) [RHEA:22068]
  (2R,3R)-2,3-dihydroxy-3-methylpentanoate + NADP(+) = (S)-2-ethyl-2-hydroxy-3-oxobutanoate + NADPH + H(+) [RHEA:13493]
Step 3 of 4: dihydroxy-acid dehydratase (EC 4.2.1.9). Genes: ilvD (HUV48_02680, A0A850H0Z8)
  (2R)-2,3-dihydroxy-3-methylbutanoate = 3-methyl-2-oxobutanoate + H2O [RHEA:24809]
  (2R,3R)-2,3-dihydroxy-3-methylpentanoate = (S)-3-methyl-2-oxopentanoate + H2O [RHEA:27694]
Step 4 of 4: branched-chain-amino-acid transaminase (EC 2.6.1.42). Genes: HUV48_04400 (A0A850H0V6)
  L-isoleucine + 2-oxoglutarate = (S)-3-methyl-2-oxopentanoate + L-glutamate [RHEA:24801]
  L-leucine + 2-oxoglutarate = 4-methyl-2-oxopentanoate + L-glutamate [RHEA:18321]
  L-valine + 2-oxoglutarate = 3-methyl-2-oxobutanoate + L-glutamate [RHEA:24813]
